Organism: Elaeis guineensis
Source: MapMan bin assignment (PLAZA 5.0)

Genes assigned to this bin (1):
- p5.00_sc00225_p0013

MapMan bin: Amino acid metabolism > biosynthesis > aspartate family > aspartate-derived amino acids > isoleucine > threonine reactive imine intermediate deaminase (RidA)
Identifier: 4.1.2.2.8.1
Parent bin: Amino acid metabolism > biosynthesis > aspartate family > aspartate-derived amino acids > isoleucine
